Glycosylphosphatidylinositol-anchor biosynthesis in Allacma fusca

Class: Glycolipid biosynthesis. Proteins placed by automatic annotation (unreviewed entries).

Other members. Genes: AFUS01_LOCUS3346 (A0A8J2JRR7), AFUS01_LOCUS19646 (A0A8J2K2V3), AFUS01_LOCUS17374 (A0A8J2K2Y5), AFUS01_LOCUS18863 (A0A8J2K882), AFUS01_LOCUS26768 (A0A8J2KJM7), AFUS01_LOCUS38105 (A0A8J2L3M6), AFUS01_LOCUS1221 (A0A8J2NJ61), AFUS01_LOCUS44792 (A0A8J2PLI6), AFUS01_LOCUS47149 (A0A8J2PNW3), AFUS01_LOCUS40750 (A0A8J2PPA3)
